Organism: Capsicum annuum
Source: MapMan bin assignment (PLAZA 5.0)

Genes assigned to this bin (1):
- CAN.G625.8

MapMan bin: Protein modification > glycosylation > N-linked glycosylation > dolichol-phosphate-linked oligosaccharide precursor assembly > alpha-1,3-glucosyltransferase (ALG6)
Identifier: 18.1.1.4.9
Parent bin: Protein modification > glycosylation > N-linked glycosylation > dolichol-phosphate-linked oligosaccharide precursor assembly
